EMBL GEMs Neptuniibacter caesariensis MED92, a genome-scale metabolic model of Neptuniibacter caesariensis MED92: subsystems with one or two reactions
The model file names no subsystems; reactions are grouped by the subsystem or pathway that their identifiers have in BiGG, VMH, KEGG or MetaCyc, so a group may be only a fragment of its pathway.

- Coenzyme A + 3-Oxoadipyl-CoA => Acetyl-CoA + Succinyl-CoA in the cytosol. 3-oxoadipyl-CoA thiolase (EC 2.3.1.174), encoded by WP_007020485.1 or WP_007021171.1.
Subsystem: Benzoate degradation

- 4-Aminobutanal + H2O + Nicotinamide adenine dinucleotide phosphate => 4-Aminobutanoate + 2 H+ + Nicotinamide adenine dinucleotide phosphate - reduced in the cytosol. 4-Aminobutyraldehyde:NAD+ oxidoreductase (EC 1.2.1.3), encoded by WP_083774966.1.
Subsystem: Urea cycle and metabolism of amino groups

- N-Acetyl-D-glucosamine 6-phosphate <=> N-Acetyl-D-glucosamine 1-phosphate in the cytosol. Phosphoacetylglucosamine mutase (EC 5.4.2.3), no gene assigned.
Subsystem: Aminosugars metabolism

- ATP + Coenzyme A + Propionate (n-C3:0) => AMP + Propanoyl-CoA + Diphosphate in the cytosol. Acetyl-CoA synthase (propionate) (EC 6.2.1.17), encoded by WP_007021701.1.
- Coenzyme A + Nicotinamide adenine dinucleotide + (S)-Methylmalonate semialdehyde => CO2 + Nicotinamide adenine dinucleotide - reduced + Propanoyl-CoA in the cytosol. (S)-Methylmalonate semialdehyde:NAD+ oxidoreductase (CoA-propanoylating) (EC 1.2.1.27), encoded by WP_007020531.1 or WP_007021696.1.
Subsystem: Propanoate metabolism

- Acetyl phosphate + H2O => Acetate + H+ + Phosphate in the cytosol. Acylphosphatase (2) (EC 3.6.1.7), encoded by WP_007019956.1.
Subsystem: Pyruvate Met

- ATP + Deoxycytidine => ADP + DCMP + H+ in the cytosol. Deoxycytidine kinase (EC 2.7.1.145, 2.7.1.213, 2.7.1.74), no gene assigned.
Subsystem: Nucleotides and nucleic acids

- 5-amino-1-(5-phospho-D-ribosyl)imidazole + H2O => 4-Amino-5-hydroxymethyl-2-methylpyrimidine + Glycolaldehyde + 0.5 O2 + Phosphate in the cytosol. 4 amino 5 hydroxymethyl 2 methylpyrimidine synthetase, no gene assigned.
Subsystem: Coenzymes and prosthetic groups

- 5-amino-1-(5-phospho-D-ribosyl)imidazole + CO2 <=> 5-amino-1-(5-phospho-D-ribosyl)imidazole-4-carboxylate + H+ in the cytosol. Phosphoribosylaminoimidazole carboxylase (EC 4.1.1.21), encoded by WP_007021737.1 and WP_007021738.1.
Subsystem: IMP Biosynthesis

- Nicotinamide adenine dinucleotide + Dihydrolipoamide => H+ + Nicotinamide adenine dinucleotide - reduced + Lipoamide in the cytosol. Pyruvate dehydrogenase (dihydrolipoamide dehydrogenase) reversible (EC 1.8.1.4), encoded by WP_007020166.1 or WP_007021865.1.
- 2-Oxoglutarate + H+ + Lipoamide <=> CO2 + S Succinyldihydrolipoamide in the cytosol. Oxoglutarate dehydrogenase (lipoamide) (EC 1.2.4.2), encoded by WP_007020168.1.
Subsystem: TCA cycle

- 2-Oxoglutarate + D-Alanine <=> D-Glutamate + Pyruvate in the cytosol. D-alanine transaminase (EC 2.6.1.21), encoded by WP_007022006.1.
Subsystem: Stickland Reaction

- D-Glyceraldehyde + H+ + Nicotinamide adenine dinucleotide phosphate - reduced => Glycerol + Nicotinamide adenine dinucleotide phosphate in the cytosol. Alcohol dehydrogenase  glycerol  NADP (EC 1.1.1.72), encoded by WP_007021391.1.
- D-Glyceraldehyde + H2O + Nicotinamide adenine dinucleotide => (R)-Glycerate + 2 H+ + Nicotinamide adenine dinucleotide - reduced in the cytosol. D-Glyceraldehyde dehydrogenase (EC 1.2.1.3), encoded by WP_083774919.1 or WP_083774966.1.
Subsystem: Glycerolipid metabolism

- Formaldehyde + H2O + Nicotinamide adenine dinucleotide => Formate + 2 H+ + Nicotinamide adenine dinucleotide - reduced in the cytosol. Aldehyde dehydrogenase  formaldehyde  NAD (EC 1.2.1.46), encoded by WP_083774919.1.
Subsystem: Redox Metabolism

- ATP [cytosol] + H2O [cytosol] + L-Asparagine [extracellular space] => ADP [cytosol] + L-Asparagine [cytosol] + H+ [cytosol] + Phosphate [cytosol]. L-asparagine transport via ABC system, no gene assigned.
- ATP [cytosol] + H2O [cytosol] + L-Threonine [extracellular space] => ADP [cytosol] + H+ [cytosol] + Phosphate [cytosol] + L-Threonine [cytosol]. L-threonine transport via ABC system, encoded by WP_007020327.1 and WP_007020328.1 and WP_007020329.1 and WP_007020330.1 and WP_040661558.1.
Subsystem: ATP-driven transport

- Phosphate + Cellobiose <=> D-Glucose 1-phosphate + D-Glucose in the cytosol. Cellobiose phosphorylase (EC 2.4.1.20), no gene assigned.
Subsystem: Cellulose Metabolism

- Cyanate [extracellular space] + H+ [extracellular space] => Cyanate [cytosol] + H+ [cytosol]. Cyanate transport via proton symport, no gene assigned.
- 3-hydroxycinnamic acid [extracellular space] + H+ [extracellular space] <=> 3-hydroxycinnamic acid [cytosol] + H+ [cytosol]. 3-hydroxycinnamic acid transport via proton symport, reversible, no gene assigned.
Subsystem: Putative Transporters

- D-Alanine + H2O + O2 => Hydrogen peroxide + Ammonium + Pyruvate in the cytosol. D amino acid oxidase (EC 1.4.3.3), encoded by WP_007019407.1.
Subsystem: Other Amino Acid Metabolism

- (S)-Dihydroorotate + Menaquinone 6 <=> Orotate + Menaquinol 6 in the cytosol. DHORD3 (EC 1.3.3.1), no gene assigned.
Subsystem: UTP/CTP de novo Synthesis

- Coenzyme A + 2 H2O + 1,2-Dihydroxy-1,2-dihydrophenylacetyl-CoA => (3S)-3-Hydroxyadipyl-CoA + Acetyl-CoA + H+ + H2 in the cytosol. 1,2-Dihydroxy-1,2-dihydrophenylacetyl-CoA Hydratase/Isomerase/Ketothiolase complex, encoded by WP_007020482.1 and WP_007020485.1 and WP_007020492.1.
Subsystem: Phenylacetyl-CoA pathway

- GTP + 3 H2O => Formate + 2 H+ + Diphosphate + 2 5 Diamino 6 hydroxy 4 5 phosphoribosylamino pyrimidine in the cytosol. GTP cyclohydrolase II, encoded by WP_007021311.1.
- H+ + H2O + 2 5 Diamino 6 hydroxy 4 5 phosphoribosylamino pyrimidine => 5-Amino-6-(5'-phosphoribosylamino)uracil + Ammonium in the cytosol. Diaminohydroxyphosphoribosylaminopyrimidine deaminase, encoded by WP_007021309.1.
Subsystem: Riboflavin metabolism

- H2O + 2-Methylprop-2-enoyl-CoA => (S)-3-Hydroxyisobutyryl-CoA in the cytosol. 3-hydroxyacyl-CoA dehydratase (3-hydroxyisobutyryl-CoA) (mitochondria) (EC 4.2.1.17), no gene assigned.
Subsystem: Valine, leucine and isoleucine degradation

- D-Fructose 1-phosphate <=> Dihydroxyacetone phosphate + D-Glyceraldehyde in the cytosol. D Fructose 1 phosphate D glyceraldehyde 3 phosphate lyase (EC 4.1.2.13), no gene assigned.
- GTP + H+ + D-Mannose 1-phosphate => GDP-D-mannose + Diphosphate in the cytosol. Mannose 1 phosphate guanylyltransferase (EC 2.7.7.13), encoded by WP_040661656.1.
Subsystem: Fructose and mannose metabolism

- Formate + Nicotinamide adenine dinucleotide => CO2 + Nicotinamide adenine dinucleotide - reduced in the cytosol. Formate dehydrogenase (EC 1.2.1.2), encoded by WP_007020051.1 and WP_007020052.1.
Subsystem: Methane metabolism

- Methanesulfonate + O2 + Flavin mononucleotide reduced => Formaldehyde + FMN + H+ + H2O + Sulfite in the cytosol. FmnRD dependent monooxygenase  methanesulfonate, no gene assigned.
Subsystem: Phosphate and sulfur

- 2 Fe3+ [extracellular space] + Ubiquinol [cytosol] => 2 Fe2+ [extracellular space] + 2 H+ [extracellular space] + Ubiquinone [cytosol]. Quinon:iron(III) oxidoreductase, no gene assigned.
- 2 H+ [cytosol] + H2 [cytosol] + Menaquinone 8 [cytosol] => Menaquinol 8 [cytosol] + 2 H+ [extracellular space]. Hydrogenase (menaquinone8: 2 protons), encoded by WP_007019928.1 and WP_007019929.1 and WP_007019930.1.
Subsystem: Energy Metabolism

- FMN + H+ + Nicotinamide adenine dinucleotide phosphate - reduced => Nicotinamide adenine dinucleotide phosphate + Flavin mononucleotide reduced in the cytosol. FMN reductase  NADPH dependent, encoded by WP_007021860.1.
Subsystem: Membrane bioenergetics

- Flavin adenine dinucleotide oxidized + Glycerol 3-phosphate => Dihydroxyacetone phosphate + Flavin adenine dinucleotide reduced in the cytosol. Glycerol-3-phosphate dehydrogenase (FAD) (EC 1.1.99.5), encoded by WP_007021878.1.
Subsystem: Central Metabolism

- ATP + (R)-Glycerate => 3-Phospho-D-glycerate + ADP + H+ in the cytosol. Glycerate kinase (EC 2.7.1.31), encoded by WP_007022162.1.
Subsystem: Glyoxylate Metabolism

- 2 Reduced glutathione + Hydrogen peroxide => Oxidized glutathione + 2 H2O in the cytosol. Glutathione peridoxase (EC 1.11.1.9), encoded by WP_007020386.1.
Subsystem: Glutathione metabolism

- CO2 + H2O <=> H+ + Bicarbonate in the cytosol. HCO3 equilibration reaction (EC 4.2.1.1), encoded by WP_007022614.1 or WP_040661711.1 (can also be spontaneous).
Subsystem: Butanoate metabolism

- Hydroxymethylglutaryl CoA => Acetoacetate + Acetyl-CoA in the cytosol. Hydroxymethylglutaryl-CoA lyase (EC 4.1.3.4), encoded by WP_007021676.1.
Subsystem: Terpenoid backbone biosynthesis

- Potassium [cytosol] + H+ [extracellular space] => H+ [cytosol] + Potassium [extracellular space]. Potassium transport out via proton antiport, encoded by WP_007020951.1 or WP_007020954.1 or WP_007020956.1.
Subsystem: Channel-type facilitator

- H+ + H2O + 5-Methylcytosine <=> Ammonium + Thymine in the cytosol. 5-Methylcytosine aminohydrolase (EC 3.5.4.1), encoded by WP_007020924.1.
Subsystem: Nucleotide Metabolism

- Coenzyme A + Nicotinamide adenine dinucleotide + Propanal <=> H+ + Nicotinamide adenine dinucleotide - reduced + Propanoyl-CoA in the cytosol. Methylmalonate-semialdehyde dehydrogenase (propanol) (EC 1.2.1.87), no gene assigned.
Subsystem: 1 2 Propanediol Catabolism

- H+ + Nicotinamide adenine dinucleotide phosphate - reduced + Menaquinone 6 => Nicotinamide adenine dinucleotide phosphate + Menaquinol 6 in the cytosol. NADPHQR, encoded by WP_007020034.1.
Subsystem: Respiratory chain

- H+ + Ammonia <=> Ammonium in the cytosol. Ammomnium proton dissociation, spontaneous (no gene).
Subsystem: Other

- ATP + H2O => ADP + H+ + Phosphate in the cytosol. Nucleoside-triphosphatase (ATP) (EC 3.6.4.9), encoded by WP_007021188.1 or WP_007021935.1 or WP_007022955.1.
- ATP + H2O => ADP + H+ + Phosphate in the cytosol. ATP maintenance requirement (EC 3.6.1.15, 3.6.1.3, 3.6.1.5), spontaneous (no gene).
Subsystem: Biomass and maintenance functions

- Nitrate + Reduced thioredoxin => H2O + Nitrite + Oxidized thioredoxin in the cytosol. NTRARz, encoded by WP_007022480.1.
Subsystem: Nitrite metabolism

- H+ + Pyruvate + Lipoamide => CO2 + S-Acetyldihydrolipoamide in the cytosol. Pyruvate dehydrogenase (lipoamide) (EC 1.2.4.1), encoded by WP_040662364.1.
- Coenzyme A + S-Acetyldihydrolipoamide <=> Acetyl-CoA + Dihydrolipoamide in the cytosol. Pyruvate dehydrogenase (dihydrolipoamide) reversible (EC 2.3.1.12), no gene assigned.
Subsystem: Gluconeogenesis

- H2 + O2 + Phenylacetyl-CoA => 1,2-Dihydroxy-1,2-dihydrophenylacetyl-CoA in the cytosol. Phenylacetyl-CoA oxygenase/reductase, encoded by (WP_007020487.1 and WP_007020488.1 and WP_007020489.1 and WP_007020490.1 and WP_007020491.1) or (WP_007020487.1 and WP_007020488.1 and WP_007020489.1 and WP_007020490.1 and WP_007020712.1).
Subsystem: Phenylalanine metabolism

- ATP + Diphosphate => ADP + Inorganic triphosphate in the cytosol. Polyphosphate kinase, encoded by WP_007021323.1 or WP_007021763.1.
- ATP + Phosphate => ADP + Diphosphate in the cytosol. Polyphosphate kinase, encoded by WP_007021323.1.
Subsystem: Respiration

- O2 + Pyridoxine => Hydrogen peroxide + Pyridoxal in the cytosol. Pyridoxine oxidase (EC 1.4.3.5), encoded by WP_007022166.1 or WP_007022964.1.
Subsystem: Vitamin B6 metabolism

- 2 Hydrogen peroxide + Pyridoxamine => 2 H2O + Ammonium + 0.5 O2 + Pyridoxal in the cytosol. Pyridoxal oxidase (EC 1.4.3.5), encoded by WP_007022166.1.
Subsystem: Pyridoxine Metabolism

- H2O + Raffinose => D-Fructose + Melibiose in the periplasm. Raffinose hydrolase (EC 3.2.1.26), no gene assigned.
Subsystem: Alternate Carbon source

- ATP + D-Ribulose => ADP + H+ + D-Ribulose 5-phosphate in the cytosol. RBK Dr (EC 2.7.1.16, 2.7.1.47), no gene assigned.
Subsystem: Pentose and glucuronate interconversions

- L-Serine => H+ + Pyruvate + Ammonia in the cytosol. SER AL (EC 4.3.1.19), encoded by WP_007021445.1.
Subsystem: Glycine, serine and threonine metabolism

- Pyruvate + L-Serine <=> L-Alanine + Hydroxypyruvate in the cytosol. Serine-pyruvate aminotransferase (EC 2.6.1.51), encoded by WP_007019622.1.
Subsystem: Alanine, aspartate and glutamate metabolism

- H+ + Nicotinamide adenine dinucleotide phosphate - reduced + Succinyl-CoA <=> Coenzyme A + Nicotinamide adenine dinucleotide phosphate + Succinic semialdehyde in the cytosol. Succinyl-coA reductase (NADPH) (EC 1.2.1.76), encoded by WP_007022462.1.
Subsystem: Oxidoreduction of electron transfer metabolites

- ATP [cytosol] + H2O [cytosol] + Succinate [extracellular space] => ADP [cytosol] + H+ [cytosol] + Phosphate [cytosol] + Succinate [cytosol]. Succinate transport via ABC system, encoded by WP_007021453.1.
Subsystem: SUCC transport

- DTDP-L-rhamnose + Nicotinamide adenine dinucleotide phosphate <=> DTDP-4-dehydro-6-deoxy-L-mannose + H+ + Nicotinamide adenine dinucleotide phosphate - reduced in the cytosol. DTDP-4-dehydrorhamnose reductase (EC 1.1.1.133), encoded by WP_007021210.1.
Subsystem: Lipopolysaccharide biosynthesis

- Hydrogen peroxide + Reduced thioredoxin => 2 H2O + Oxidized thioredoxin in the cytosol. Hydrogen peroxide reductase (thioredoxin) (EC 1.11.1.16), encoded by (WP_007019561.1 and WP_007020136.1) or (WP_007020136.1 and WP_007021414.1).
Subsystem: Cofactor and Prosthetic Group Metabolism

- H2O + Thiamin => 4-Amino-5-hydroxymethyl-2-methylpyrimidine + 4-Methyl-5-(2-hydroxyethyl)-thiazole + H+ in the cytosol. Thiaminase (EC 3.5.99.2), no gene assigned.
Subsystem: Thiamine metabolism

- 2-Oxoglutarate + L-Tryptophan <=> L-Glutamate + Indolepyruvate in the cytosol. Tryptophan transaminase (EC 2.6.1.27), encoded by WP_007022579.1.
Subsystem: Tryptophan metabolism

- H2O + UDP-N-acetyl-D-glucosamine => N-Acetyl-D-mannosamine + H+ + UDP in the cytosol. UDP-N-acetyl-D-glucosamine 2-epimerase (Hydrolysis) (EC 5.1.3.7), encoded by WP_007021004.1.
Subsystem: Aminosugar metabolism

- 2 H+ + H2O + Urea => CO2 + 2 Ammonium in the cytosol. Urease (EC 3.5.1.5), encoded by (WP_007019865.1 and WP_007019866.1 and WP_007019867.1) or (WP_007019864.1 and WP_007019865.1 and WP_007019866.1 and WP_007019867.1 and WP_007019868.1 and WP_007019869.1 and WP_007019870.1).
Subsystem: UREA CYCLE

- ATP [cytosol] + H2O [cytosol] + Urea [periplasm] => ADP [cytosol] + H+ [cytosol] + Phosphate [cytosol] + Urea [cytosol]. Urea transport via ABC system (periplasm), encoded by WP_007019859.1 and WP_007019860.1 and WP_007019861.1 and WP_007019862.1 and WP_007019863.1.
Subsystem: Transport, ABC system